CTP biosynthesis via de novo pathway in Aphidius gifuensis

Class: Pyrimidine metabolism. Proteins placed by automatic annotation (unreviewed entries).

Sub-pathway: CTP from UDP
Step 2 of 2: CTP synthase (glutamine hydrolyzing) (EC 6.3.4.2). Genes: HCN44_006372 (A0A834XVH6), HCN44_003557 (A0A835CLU2)
  UTP + L-glutamine + ATP + H2O = CTP + L-glutamate + ADP + phosphate + 2 H(+) [RHEA:26426]
